Organism: Vanilla planifolia
Source: MapMan bin assignment (PLAZA 5.0)

Proteolytic core component ClpP1/3-6 (5):
HPP92_000356, HPP92_003171, HPP92_012278, HPP92_016568, HPP92_024414

Non-proteolytic core component ClpR (3):
HPP92_012964, HPP92_013710, HPP92_024270

Plant-specific stabilizing component ClpT (3):
HPP92_014952, HPP92_014977, HPP92_020665

Chaperone component ClpC (1):
HPP92_001281

Chaperone component ClpD (2):
HPP92_021689, HPP92_021714

Adaptor component ClpS (3):
HPP92_016307, HPP92_016288, HPP92_027194

MapMan bin: Protein homeostasis > proteolysis > serine-type peptidase activities > chloroplast Clp-type protease complex
Identifier: 19.4.2.9
Parent bin: Protein homeostasis > proteolysis > serine-type peptidase activities
Child terms with annotated genes: Protein homeostasis > proteolysis > serine-type peptidase activities > chloroplast Clp-type protease complex > proteolytic core component ClpP1/3-6 (5); Protein homeostasis > proteolysis > serine-type peptidase activities > chloroplast Clp-type protease complex > non-proteolytic core component ClpR (3); Protein homeostasis > proteolysis > serine-type peptidase activities > chloroplast Clp-type protease complex > plant-specific stabilizing component ClpT (3); Protein homeostasis > proteolysis > serine-type peptidase activities > chloroplast Clp-type protease complex > chaperone component ClpC (1); Protein homeostasis > proteolysis > serine-type peptidase activities > chloroplast Clp-type protease complex > chaperone component ClpD (2); Protein homeostasis > proteolysis > serine-type peptidase activities > chloroplast Clp-type protease complex > adaptor component ClpS (3)
